# Exopolysaccharide biosynthesis - Stutzerimonas chloritidismutans
KEGG pathway pchl00543
Organism: Stutzerimonas chloritidismutans (Prokaryotes > Bacteria > other Gammaproteobacteria > Stutzerimonas)
Genes are placed on KEGG's reference pathway by orthology. The organism may not use every step.
Only part of this genome's gene assignments is listed here.
Class: Metabolism > Glycan biosynthesis and metabolism

[Genes]
  cysE (LLJ08_05365): serine O-acetyltransferase [K00640; EC 2.3.1.30]
  cysE (LLJ08_05455): serine O-acetyltransferase [K00640; EC 2.3.1.30]
  LLJ08_02225: polysaccharide pyruvyl transferase family protein [K13665]
